A KEGG organism pathway
Organism: Actinomyces israelii (Prokaryotes > Bacteria > Actinomycetota > Actinomyces)
Genes are placed on KEGG's reference pathway by orthology. The organism may not use every step.

Genes:
ssb2_2 (NCTC12972_01959): Helix-destabilizing protein 2 [K03111]
ssb_1 (NCTC12972_00451): Helix-destabilizing protein [K03111]
ssb_2 (NCTC12972_00484): Helix-destabilizing protein [K03111]
ssb_3 (NCTC12972_01600): Helix-destabilizing protein [K03111]
recF (NCTC12972_01921): DNA replication and repair protein recF [K03629]
recO (NCTC12972_01012): Recombination protein O [K03584]
recR (NCTC12972_01799): Recombination protein RecR [K06187]
recA (NCTC12972_00573): Recombinase A [K03553]
ruvA (NCTC12972_00761): Holliday junction ATP-dependent DNA helicase RuvA [K03550]
ruvB (NCTC12972_00762): Holliday junction ATP-dependent DNA helicase RuvB [K03551; EC 5.6.2.4]
ruvC (NCTC12972_00760): Crossover junction endodeoxyribonuclease RuvC [K01159; EC 3.1.21.10]
NCTC12972_00075: Divergent AAA domain [K03655; EC 5.6.2.4]
NCTC12972_01978: Divergent AAA domain [K03655; EC 5.6.2.4]
NCTC12972_01987: Divergent AAA domain [K03655; EC 5.6.2.4]
recG (NCTC12972_01119): ATP-dependent DNA helicase recG [K03655; EC 5.6.2.4]
NCTC12972_01356: Divergent AAA domain [K03655; EC 5.6.2.4]
dnaE_1 (NCTC12972_00622): DNA polymerase III subunit alpha [K02337; EC 2.7.7.7]
dnaN (NCTC12972_01920): DNA polymerase III subunit beta [K02338; EC 2.7.7.7]
dnaX_1 (NCTC12972_01800): DNA polymerase III subunit tau [K02343; EC 2.7.7.7]
NCTC12972_01053: DNA polymerase III, delta subunit [K02340; EC 2.7.7.7]
dnaX_2 (NCTC12972_02119): DNA polymerase III subunit tau [K02341; EC 2.7.7.7]
polC_1 (NCTC12972_00978): DNA polymerase III polC-type [K02342; EC 2.7.7.7]
NCTC12972_01379: DNA polymerase III subunit epsilon [K02342; EC 2.7.7.7]
polC_2 (NCTC12972_01686): DNA polymerase III polC-type [K02342; EC 2.7.7.7]
priA_2 (NCTC12972_00811): Primosomal protein N' [K04066; EC 5.6.2.4]

Name of this pathway: Homologous recombination - Actinomyces israelii
KEGG pathway air03440
Class: Genetic Information Processing > Replication and repair
